DTTP biosynthesis in Balaeniceps rex

Class: Pyrimidine metabolism. Proteins placed by automatic annotation (unreviewed entries).

Member: thymidylate synthase (EC 2.1.1.45). Genes: Tyms (BALREX_R07937, A0A7L2UF39)
  dUMP + (6R)-5,10-methylene-5,6,7,8-tetrahydrofolate = 7,8-dihydrofolate + dTMP [RHEA:12104]
